Organism: Dictyostelium discoideum

Inferred computationally, by protein orthology, from the curated human pathway; names of forms and residue numbers follow that pathway's proteins.

Steps (the source gives no order):

1. Intraphagosomal pH is lowered to 5 by V-ATPase
Inputs: 3 H+ [cytosol]
Outputs: 3 H+ [phagocytic vesicle lumen]
Catalysed by: V-ATPase [phagocytic vesicle membrane], proton transmembrane transporter activity
Where:
  V-ATPase = complex of ATP6V1, ATP6V0
  ATP6V1 = complex of vatH, ATP6V1A trimer, atp6v1d, ATP6V1G dimer, vatC, vatF, ATP6V1B trimer, vatE
  ATP6V1A trimer = complex of 3 ATP6V1A (vatA)
  ATP6V1G dimer = complex of 2 atp6v1g
  ATP6V1B trimer = complex of 3 vatB
  ATP6V0 = complex of ATP6V0E, ATP6V0B (DDB_G0274141), ATP6V0C hexamer, ATP6V0D, ATP6V0A
  ATP6V0E = complex of Ghost homologue of ATP6V0E1, Ghost homologue of ATP6V0E2
  ATP6V0C hexamer = complex of 6 vatP
  ATP6V0D = complex of vatD-2 (vatD-1)(1-351), vatD-2 (vatD-1)(1-350)
  ATP6V0A = complex of vatM(1-837), vatM(1-830), vatM(1-856), vatM(1-840)
PMID: 17662945

2. Nitric Oxide Synthase (NOS) produces Nitric Oxide (NO)
Inputs: O2 + L-Arg + NADPH
Outputs: L-Citrulline + NO + NADP+
Location: cytosol
Catalysed by: NOS1,2,3, nitric-oxide synthase activity (EC 1.14.13.39)
Where:
  L-Arg = L-argininium(1+)
  L-Citrulline = L-citrulline zwitterion
  NO = nitric oxide
  NOS1,2,3 = any of NOS1 (redB), NOS3 (redB), NOS2 (redB)
PMID: 11463332, 22523434, 20438856, 15172174, 19089323

3. NRAMP1 transports divalent metal ions across phagosomal membranes of macrophages
Inputs: Divalent metals transported by NRAMP1 [cytosol] + H+ [phagocytic vesicle lumen]
Outputs: Divalent metals transported by NRAMP1 [phagocytic vesicle lumen] + H+ [cytosol]
Catalysed by: nramp1(1-550) [late endosome membrane], metal cation:proton antiporter activity
Where:
  Divalent metals transported by NRAMP1 = any of Zn2+, Fe2+, Mn2+
PMID: 7980580, 11237855, 8537108
Follows, from another pathway: SLC39A1-4 transports Zn2+ from extracellular region to cytosol; SLC11A2 cotransports Fe2+, H+ from extracellular region to cytosol

Genes (sub-pathways included) (15): DDB_G0274141, atp6v1d, atp6v1g, nramp1, poxA, redB, vatA, vatB, vatC, vatD-1, vatE, vatF, vatH, vatM, vatP

Pathway: ROS and RNS production in phagocytes
Reactome R-DDI-1222556; GO: cell redox homeostasis (GO:0045454)

Part of: Innate Immune System
Child pathways:
- Events associated with phagocytolytic activity of PMN cells

PMID: 21504950, 8567729, 15365846, 11970843, 23601165, 27050287, 12061891, 9200480, 7219526, 11927658, 20972370, 17850487, 29341828, 15894272, 25885273, 18597105, 19369951, 23802986, 15378046, 23617726, 10922044, 19414314, 21910624, 22194668, 11744729, 8790368, 25884116